L-arabinose degradation via L-ribulose in Rosenbergiella nectarea

Class: Carbohydrate degradation. Proteins placed by automatic annotation (unreviewed entries).

Sub-pathway: D-xylulose 5-phosphate from L-arabinose (bacterial route)
Step 1 of 3: L-arabinose isomerase (EC 5.3.1.4). Genes: araA (SAMN05216522_103240, A0A1H9GJF5)
  beta-L-arabinopyranose = L-ribulose [RHEA:14821]
Step 2 of 3: ribulokinase (EC 2.7.1.16). Genes: araB (SAMN05216522_103241, A0A1H9GJL1)
  L-ribulose + ATP = L-ribulose 5-phosphate + ADP + H(+) [RHEA:22072]
  D-ribulose + ATP = D-ribulose 5-phosphate + ADP + H(+) [RHEA:17601]
